Pathway: Calcium signaling pathway - Clarias gariepinus (North African catfish)
KEGG pathway cgar04020
Organism: Clarias gariepinus (North African catfish) (Eukaryotes > Animals > Fishes > Siluriformes)
The steps and any description are KEGG's general ones. This genome's genes are matched to them by orthology.
Class: Environmental Information Processing > Signal transduction

[Interactions and regulation (reference wiring, genes placed by orthology)]
  slc8a4a group (slc8a4a, slc8a2a, slc8a1a, slc8a4b, slc8a3, slc8a2b, slc8a1b) is linked to Sodium cation and Calcium cation (relation type not given).
  Calcium cation is linked to plcd1b group (plcd1b, plcd1a, plcd4a, plcd4b, plcd3b, plcd3a, 128514196 [PLCD]) and mcu (relation type not given).
  plcd1b group is linked to itpr1b group (itpr1b, itpr1a, itpr2, itpr3) via D-myo-Inositol 1,4,5-trisphosphate.
  plcd1b group is linked to prkcaa group (prkcaa, prkcab, prkcba, prkcbb, prkcg) via Diacylglycerol.
  itpr1b group is linked to Calcium cation (relation type not given).
  prkcaa group is linked to Calcium cation (relation type not given).
  chrm1b group (chrm1b, chrm1a, chrm3a, chrm3b, chrm5b, chrm5a, adrb1, adrb2b, adrb2a, adrb3a, drd1a, drd1b, hrh2b, hrh2a, htr4, htr5aa, htr5ab, htr6, htr7c, htr7a, adora2ab, adora2b, drd5a, si:dkey-247m21.3, 128508745 [HTR4], 128541552 [HTR7], 128520015 [ADORA2A], 128536046 [DRD5]) activates gnas group (gnas, gnal, gnal2, 128529997 [GNAS]).
  gnas group activates adcy1a group (adcy1a, adcy1b, adcy2b, adcy2a, adcy3a, adcy7, adcy8, adcy9a, 128541638 [ADCY3], si:dkey-206f10.1).
  adcy1a group is linked to prkacab group (prkacab, prkacaa, prkacbb, prkacba) via 3',5'-Cyclic AMP.
  prkacab group inhibits pln1/128536201 [PLN] by phosphorylation.
  pln1/128536201 [PLN] inhibits atp2a2b group (atp2a2b, atp2a3, atp2a2a, atp2a1l, atp2a1, si:dkey-28b4.8).
  atp2a2b group is linked to Calcium cation (relation type not given).
  atp2b3b group (atp2b3b, atp2b4, atp2b2, atp2b3a, atp2b1a, 128531938 [ATP2B]) is linked to Calcium cation (relation type not given).
  stim1b group (stim1b, stim1a, stim2a, stim2b) activates orai1b/orai1a/orai2.
  orai1b/orai1a/orai2 is linked to Calcium cation (relation type not given).
  128533703 [SLN] inhibits atp2a2b group.
  The complex of vdac2/128541768 [VDAC2]/zgc:56235 + ppifa/ppifb + slc25a4 group (slc25a4, slc25a6, slc25a5, si:dkey-251i10.1, 128542697 [SLC25A4S]) is linked to Calcium cation (relation type not given).
  tnnc1b group (tnnc1b, tnnc1a, tnnc2.2, 128511722 [TNNC1], 128510475 [TNNC2]) is linked to Calcium cation (relation type not given).
  cacna1c group (cacna1c, cacna1da, cacna1db, cacna1fb, cacna1fa, cacna1sa, cacna1sb) is linked to Calcium cation (relation type not given).
  cacna1c group activates ryr1a group (ryr1a, ryr2b, ryr2a, ryr3, 128527421 [RYR1], 128535777 [RYR3]).
  ryr1a group is linked to Calcium cation (relation type not given).
  cacna1aa group (cacna1aa, cacna1ab, cacna1bb, cacna1ba, cacna1eb, cacna1ea) is linked to Calcium cation (relation type not given).
  cacna1g/cacna1ha is linked to Calcium cation (relation type not given).
  chrna8 group (chrna8, chrna11, chrna7a, grin1a, grin1b, grin2ab, grin2aa, grin2bb, grin2ba, grin2cb, grin2ca, grin2da, grin2db, grin3a, grin3ba, grin3bb, p2rx2, p2rx3b, p2rx3a, p2rx4a, p2rx5, p2rx8, 128511563 [CHRNA7]) is linked to Calcium cation (relation type not given).
  phkg1b group (phkg1b, phkg1a, phkg2, phkb, phka1a, phka2) binds calm3b group (calm3b, calml4a, calm2a, calm3a, calm2b, 128515119 [CALM], 128526429 [CALM]).
  calm3b group activates mylk2 group (mylk2, mylk4b, mylk3, mylka, mylkb, mylk4a, mylk5, 128520684 [MYLK]), pde1cb group (pde1cb, pde1ca, pde1a, 128511325 [PDE1]) and adcy1b group (adcy1a, adcy1b, adcy3a, adcy8, 128541638 [ADCY3], si:dkey-206f10.1).
  calm3b group is linked to Calcium cation (relation type not given).
  calm3b group binds nos1.
  ppp3ca group (ppp3ca, ppp3cca, ppp3cb, ppp3ccb, ppp3r1b, ppp3r1a, 128506827 [PPP3C]) binds calm3b group.
  ppp3ca group activates nfatc1 group (nfatc1, nfatc2a, nfatc3b, nfatc3a, nfatc4, 128512774 [NFATC1], 128526890 [NFATC2]) by dephosphorylation.
  camk1gb group (camk1gb, camk1b, camk1db, camk1a, camk1da, camk2b2, camk2a, camk2d2, camk2b1, camk2g2, camk2d1, camk2g1, camk4, si:ch73-60h1.1) binds calm3b group.
  egf group (egf, tgfa, pdgfaa, pdgfbb, pdgfba, pdgfc, pdgfd, fgf1b, fgf2, fgf18b, fgf8b, fgf10a, fgf20a, fgf5, fgf18a, fgf9, fgf7, fgf8a, fgf17, fgf16, fgf6a, fgf20b, fgf24, fgf6b, fgf4, fgf22, fgf3, fgf19, fgf21, fgf23, vegfaa, vegfab, vegfd, vegfc, ngfa, ngfb, hgfb, mst1, gdnfa, 128532124 [FGF23]) activates egfra group (egfra, erbb2, erbb3b, erbb3a, pdgfra, pdgfrb, fgfr1a, fgfr2, fgfr3, fgfr4, flt1, kdrl, flt4, kdr, ntrk1, ntrk2b, ntrk2a, ntrk3a, ntrk3b, met, mst1rb, mst1ra, ret, 128523835 [ERBB4], 128505400 [FGFR2]).
  egfra group activates plcg1/plcg2.
  plcg1/plcg2 is linked to itpr1b group via D-myo-Inositol 1,4,5-trisphosphate.
  plcg1/plcg2 is linked to prkcaa group via Diacylglycerol.
  f2r group (f2r, bdkrb1, chrm1b, chrm1a, chrm2a, chrm2b, chrm3a, chrm3b, adra1aa, adra1ab, adra1ba, adra1bb, adra1d, hrh1, htr2cl1, htr2aa, htr2ab, htr2b, agtr1b, grpr, cckbra, cckbrb, cckar, cxcr4b, cxcr4a, ednrab, ednraa, ntsr1, tacr1a, tacr2, tacr3a, tacr3l, avpr1aa, avpr1ab, oxtrb, oxtra, lhcgr, ptger1c, ptger1b, ptger3, ptgfr, tbxa2r, trhrb, trhra, trhr2, ltb4r2a, ltb4r2b, cysltr2a, cysltr2b, grm1b, grm1a, grm5a, grm5b, si:dkey-63b1.1, 128535753 [BDKRB2], 128536031 [BDKRB2], 128510248 [TACR3], 128508765 [LHCGR], 128535393 [PTAFR], 128530495 [TRHR], 128527212 [CYSLTR1]) activates gna11b group (gna11b, gna14a, 128511887 [GNAQ], 128542703 [GNA11]).
  gna11b group activates plcb3/128514698 [PLCB]/128535598 [PLCB].
  plcb3/128514698 [PLCB]/128535598 [PLCB] is linked to itpr1b group via D-myo-Inositol 1,4,5-trisphosphate.
  plcb3/128514698 [PLCB]/128535598 [PLCB] is linked to prkcaa group via Diacylglycerol.
  plce1 is linked to itpr1b group via D-myo-Inositol 1,4,5-trisphosphate.
  plce1 is linked to prkcaa group via Diacylglycerol.
  plce1 is linked to 3',5'-Cyclic AMP (relation type not given).
  casq1b/casq2/128506604 [CASQ2] binds the complex of unm_hu7910 + ryr1a group.
  ptk2bb/ptk2ba is linked to Calcium cation (relation type not given).
  128513860 [CD38]/128519602 [CD38]/128519672 [CD38] is linked to ryr1a group via Cyclic ADP-ribose.
  128513860 [CD38]/128519602 [CD38]/128519672 [CD38] is linked to ATP and NADH (relation type not given).
  128513860 [CD38]/128519602 [CD38]/128519672 [CD38] is linked to tpcn1/tpcn2 via Nicotinic acid adenine dinucleotide phosphate.
  tpcn1/tpcn2 is linked to Calcium cation (relation type not given).
  1-Phosphatidyl-1D-myo-inositol 3,5-bisphosphate is linked to tpcn1/tpcn2 and mcoln1a/mcoln1b/mcoln2 (relation type not given).
  mcoln1a/mcoln1b/mcoln2 is linked to Calcium cation (relation type not given).
  itpkca group (itpkca, itpkb, itpkcb, itpka) is linked to Calcium cation (relation type not given).

[Genes]
  unm_hu7910 (128519160): aspartate beta-hydroxylase [K00476; EC 1.14.11.16]
  phkg1b (128507877): phosphorylase kinase gamma subunit [K00871; EC 2.7.11.19]
  phkg1a (128513110): phosphorylase kinase gamma subunit [K00871; EC 2.7.11.19]
  phkg2 (128541564): phosphorylase kinase gamma subunit [K00871; EC 2.7.11.19]
  mylk2 (128510656): myosin-light-chain kinase [K00907; EC 2.7.11.18]
  mylk4b (128514722): myosin-light-chain kinase [K00907; EC 2.7.11.18]
  mylk3 (128519266): myosin-light-chain kinase [K00907; EC 2.7.11.18]
  128520684: myosin-light-chain kinase [K00907; EC 2.7.11.18]
  mylka (128524073): myosin-light-chain kinase [K00907; EC 2.7.11.18]
  mylkb (128526611): myosin-light-chain kinase [K00907; EC 2.7.11.18]
  mylk4a (128531628): myosin-light-chain kinase [K00907; EC 2.7.11.18]
  mylk5 (128544356): myosin-light-chain kinase [K00907; EC 2.7.11.18]
  itpkca (128507258): 1D-myo-inositol-triphosphate 3-kinase [K00911; EC 2.7.1.127]
  itpkb (128513230): 1D-myo-inositol-triphosphate 3-kinase [K00911; EC 2.7.1.127]
  itpkcb (128527780): 1D-myo-inositol-triphosphate 3-kinase [K00911; EC 2.7.1.127]
  itpka (128535942): 1D-myo-inositol-triphosphate 3-kinase [K00911; EC 2.7.1.127]
  plcg1 (128509935): phosphatidylinositol phospholipase C, gamma-1 [K01116; EC 3.1.4.11]
  128513860: ADP-ribosyl cyclase/cyclic ADP-ribose hydrolase 1 [K01242; EC 3.2.2.6, 2.4.99.20]
  128519602: ADP-ribosyl cyclase/cyclic ADP-ribose hydrolase 1-like [K01242; EC 3.2.2.6, 2.4.99.20]
  128519672: ADP-ribosyl cyclase/cyclic ADP-ribose hydrolase 1-like [K01242; EC 3.2.2.6, 2.4.99.20]
  calm3b (128507395): calmodulin [K02183]
  128515119: calmodulin [K02183]
  calml4a (128519526): calmodulin [K02183]
  128526429: calmodulin [K02183]
  calm2a (128528768): calmodulin [K02183]
  calm3a (128533020): calmodulin [K02183]
  calm2b (128541159): calmodulin [K02183]
  ngfa (128510561): nerve growth factor, beta [K02582]
  ngfb (128526859): nerve growth factor, beta [K02582]
  prkcaa (128526302): classical protein kinase C alpha type [K02677; EC 2.7.11.13]
  prkcab (128544453): classical protein kinase C alpha type [K02677; EC 2.7.11.13]
  ntrk1 (128513969): neurotrophic tyrosine kinase receptor type 1 [K03176; EC 2.7.10.1]
  f2r (128509276): coagulation factor II (thrombin) receptor [K03914]
  si:dkey-63b1.1 (128514800): bradykinin receptor B2 [K03916]
  128535753: bradykinin receptor B2 [K03916]
  128536031: bradykinin receptor B2 [K03916]
  bdkrb1 (128536255): bradykinin receptor B2 [K03916]
  chrm1b (128512055): muscarinic acetylcholine receptor M1 [K04129]
  chrm1a (128531908): muscarinic acetylcholine receptor M1 [K04129]
  chrm2a (128510683): muscarinic acetylcholine receptor M2 [K04130]
  chrm2b (128531855): muscarinic acetylcholine receptor M2 [K04130]
  chrm3a (128536359): muscarinic acetylcholine receptor M3 [K04131]
  chrm3b (128541357): muscarinic acetylcholine receptor M3 [K04131]
  chrm5b (128515139): muscarinic acetylcholine receptor M5 [K04133]
  chrm5a (128535296): muscarinic acetylcholine receptor M5 [K04133]
  adra1aa (128530597): adrenergic receptor alpha-1A [K04135]
  adra1ab (128545463): adrenergic receptor alpha-1A [K04135]
  adra1ba (128507352): adrenergic receptor alpha-1B [K04136]
  adra1bb (128531412): adrenergic receptor alpha-1B [K04136]
  adra1d (128508866): adrenergic receptor alpha-1D [K04137]
  adrb1 (128541340): adrenergic receptor beta-1 [K04141]
  adrb2b (128507133): adrenergic receptor beta-2 [K04142]
  adrb2a (128531377): adrenergic receptor beta-2 [K04142]
  adrb3a (128529763): adrenergic receptor beta-3 [K04143]
  drd1a (128513043): dopamine receptor D1 [K04144]
  drd1b (128517054): dopamine receptor D1 [K04144]
  hrh1 (128511567): histamine receptor H1 [K04149]
  hrh2b (128505547): histamine receptor H2 [K04150]
  hrh2a (128512567): histamine receptor H2 [K04150]
  htr2cl1 (128524135): 5-hydroxytryptamine receptor 2 [K04157]
  htr2aa (128524505): 5-hydroxytryptamine receptor 2 [K04157]
  htr2ab (128526876): 5-hydroxytryptamine receptor 2 [K04157]
  htr2b (128542869): 5-hydroxytryptamine receptor 2 [K04157]
  si:dkey-247m21.3 (128507204): 5-hydroxytryptamine receptor 4 [K04160]
  128508745: 5-hydroxytryptamine receptor 4 [K04160]
  htr4 (128531891): 5-hydroxytryptamine receptor 4 [K04160]
  htr5aa (128513365): 5-hydroxytryptamine receptor 5 [K04161]
  htr5ab (128529056): 5-hydroxytryptamine receptor 5 [K04161]
  htr6 (128510260): 5-hydroxytryptamine receptor 6 [K04162]
  htr7c (128509530): 5-hydroxytryptamine receptor 7 [K04163]
  htr7a (128535928): 5-hydroxytryptamine receptor 7 [K04163]
  128541552: 5-hydroxytryptamine receptor 7 [K04163]
  agtr1b (128519987): angiotensin II receptor type 1 [K04166]
  grpr (128519229): gastrin-releasing peptide receptor [K04169]
  cxcr4b (128523652): C-X-C chemokine receptor type 4 [K04189]
  cxcr4a (128526118): C-X-C chemokine receptor type 4 [K04189]
  cckbra (128506609): cholecystokinin A receptor [K04194]
  cckbrb (128524249): cholecystokinin A receptor [K04194]
  cckar (128526533): cholecystokinin A receptor [K04194]
  ednrab (128509980): endothelin receptor type A [K04197]
  ednraa (128528806): endothelin receptor type A [K04197]
  ntsr1 (128510079): neurotensin receptor 1 [K04211]
  tacr1a (128509810): tachykinin receptor 1 [K04222]
  tacr2 (128528981): tachykinin receptor 2 [K04223]
  tacr3a (128508650): tachykinin receptor 3 [K04224]
  tacr3l (128508658): tachykinin receptor 3 [K04224]
  128510248: tachykinin receptor 3 [K04224]
  avpr1aa (128510412): arginine vasopressin receptor 1A [K04226]
  avpr1ab (128534740): arginine vasopressin receptor 1A [K04226]
  oxtrb (128526608): oxytocin receptor [K04229]
  oxtra (128526939): oxytocin receptor [K04229]
  128508765: lutropin-choriogonadotropic hormone receptor [K04248]
  lhcgr (128528959): lutropin-choriogonadotropic hormone receptor [K04248]
  ptger1c (128519627): prostaglandin E receptor 1 [K04258]
  ptger1b (128544103): prostaglandin E receptor 1 [K04258]
  ptger3 (128526170): prostaglandin E receptor 3 [K04260]
  ptgfr (128543213): prostaglandin F receptor [K04262]
  tbxa2r (128542791): thromboxane A2 receptor [K04264]
  adora2ab (128507938): adenosine receptor A2a [K04266]
  128520015: adenosine receptor A2a [K04266]
  adora2b (128512441): adenosine receptor A2b [K04267]
  128535393: platelet-activating factor receptor [K04279]
  trhrb (128519257): thyrotropin-releasing hormone receptor [K04282]
  trhra (128519887): thyrotropin-releasing hormone receptor [K04282]
  trhr2 (128527704): thyrotropin-releasing hormone receptor [K04282]
  128530495: thyrotropin-releasing hormone receptor [K04282]
  ltb4r2a (128508661): leukotriene B4 receptor 2 [K04297]
  ltb4r2b (128528409): leukotriene B4 receptor 2 [K04297]
  128527212: cysteinyl leukotriene receptor 2-like [K04322]
  cysltr2a (128507684): cysteinyl leukotriene receptor 2 [K04323]
  cysltr2b (128533436): cysteinyl leukotriene receptor 2 [K04323]
  cacna1aa (128517045): voltage-dependent calcium channel P/Q type alpha-1A [K04344]
  cacna1ab (128518607): voltage-dependent calcium channel P/Q type alpha-1A [K04344]
  prkacab (128506501): protein kinase A [K04345; EC 2.7.11.11]
  prkacaa (128518749): protein kinase A [K04345; EC 2.7.11.11]
  prkacbb (128522721): protein kinase A [K04345; EC 2.7.11.11]
  prkacba (128542921): protein kinase A [K04345; EC 2.7.11.11]
  128506827: serine/threonine-protein phosphatase 2B catalytic subunit [K04348; EC 3.1.3.16]
  ppp3ca (128507992): serine/threonine-protein phosphatase 2B catalytic subunit [K04348; EC 3.1.3.16]
  ppp3cca (128509361): serine/threonine-protein phosphatase 2B catalytic subunit [K04348; EC 3.1.3.16]
  ppp3cb (128514682): serine/threonine-protein phosphatase 2B catalytic subunit [K04348; EC 3.1.3.16]
  ppp3ccb (128545386): serine/threonine-protein phosphatase 2B catalytic subunit [K04348; EC 3.1.3.16]
  egf (128531887): epidermal growth factor [K04357]
  fgf18b (128505492): fibroblast growth factor [K04358]
  fgf8b (128506639): fibroblast growth factor [K04358]
  fgf10a (128507680): fibroblast growth factor [K04358]
  fgf20a (128508742): fibroblast growth factor [K04358]
  fgf5 (128509538): fibroblast growth factor [K04358]
  fgf18a (128518017): fibroblast growth factor [K04358]
  fgf9 (128524408): fibroblast growth factor [K04358]
  fgf7 (128527528): fibroblast growth factor [K04358]
  fgf8a (128529023): fibroblast growth factor [K04358]
  fgf17 (128529898): fibroblast growth factor [K04358]
  fgf16 (128531979): fibroblast growth factor [K04358]
  fgf6a (128532027): fibroblast growth factor [K04358]
  fgf20b (128532107): fibroblast growth factor [K04358]
  fgf24 (128532320): fibroblast growth factor [K04358]
  fgf6b (128534487): fibroblast growth factor [K04358]
  fgf4 (128542684): fibroblast growth factor [K04358]
  fgf22 (128543124): fibroblast growth factor [K04358]
  fgf3 (128543301): fibroblast growth factor [K04358]
  pdgfaa (128518548): platelet-derived growth factor subunit A [K04359]
  pdgfbb (128544744): platelet-derived growth factor subunit A [K04359]
  ntrk2b (128512675): neurotrophic tyrosine kinase receptor type 2 [K04360; EC 2.7.10.1]
  ntrk2a (128530483): neurotrophic tyrosine kinase receptor type 2 [K04360; EC 2.7.10.1]
  egfra (128512858): epidermal growth factor receptor [K04361; EC 2.7.10.1]
  fgfr1a (128529916): fibroblast growth factor receptor 1 [K04362; EC 2.7.10.1]
  pdgfra (128514768): platelet-derived growth factor receptor alpha [K04363; EC 2.7.10.1]
  128512774: nuclear factor of activated T-cells, cytoplasmic 1 [K04446]
  nfatc1 (128519415): nuclear factor of activated T-cells, cytoplasmic 1 [K04446]
  camk2b2 (128505501): calcium/calmodulin-dependent protein kinase (CaM kinase) II [K04515; EC 2.7.11.17]
  camk2a (128507417): calcium/calmodulin-dependent protein kinase (CaM kinase) II [K04515; EC 2.7.11.17]
  camk2d2 (128508400): calcium/calmodulin-dependent protein kinase (CaM kinase) II [K04515; EC 2.7.11.17]
  camk2b1 (128509157): calcium/calmodulin-dependent protein kinase (CaM kinase) II [K04515; EC 2.7.11.17]
  camk2g2 (128528984): calcium/calmodulin-dependent protein kinase (CaM kinase) II [K04515; EC 2.7.11.17]
  camk2d1 (128530377): calcium/calmodulin-dependent protein kinase (CaM kinase) II [K04515; EC 2.7.11.17]
  camk2g1 (128541111): calcium/calmodulin-dependent protein kinase (CaM kinase) II [K04515; EC 2.7.11.17]
  grm1b (128536375): metabotropic glutamate receptor 1 [K04603]
  grm1a (128545083): metabotropic glutamate receptor 1 [K04603]
  grm5a (128505700): metabotropic glutamate receptor 5 [K04604]
  grm5b (128533055): metabotropic glutamate receptor 5 [K04604]
  gnas (128526393): guanine nucleotide-binding protein G(s) subunit alpha [K04632]
  128529997: guanine nucleotide-binding protein G(s) subunit alpha [K04632]
  gnal (128514106): guanine nucleotide-binding protein G(olf) subunit alpha [K04633]
  gnal2 (128520132): guanine nucleotide-binding protein G(olf) subunit alpha [K04633]
  128511887: guanine nucleotide-binding protein G(q) subunit alpha [K04634]
  gna11b (128513066): guanine nucleotide-binding protein subunit alpha-11 [K04635]
  128542703: guanine nucleotide-binding protein subunit alpha-11 [K04635]
  gna14a (128529765): guanine nucleotide-binding protein subunit alpha-14 [K04636]
  chrna8 (128508167): nicotinic acetylcholine receptor alpha-7 [K04809]
  128511563: nicotinic acetylcholine receptor alpha-7 [K04809]
  chrna11 (128516222): nicotinic acetylcholine receptor alpha-7 [K04809]
  chrna7a (128543041): nicotinic acetylcholine receptor alpha-7 [K04809]
  cacna1bb (128507310): voltage-dependent calcium channel N type alpha-1B [K04849]
  cacna1ba (128509340): voltage-dependent calcium channel N type alpha-1B [K04849]
  cacna1c (128534349): voltage-dependent calcium channel L type alpha-1C [K04850]
  cacna1da (128511364): voltage-dependent calcium channel L type alpha-1D [K04851]
  cacna1db (128530152): voltage-dependent calcium channel L type alpha-1D [K04851]
  cacna1eb (128526269): voltage-dependent calcium channel R type alpha-1E [K04852]
  cacna1ea (128530000): voltage-dependent calcium channel R type alpha-1E [K04852]
  cacna1fb (128529755): voltage-dependent calcium channel L type alpha-1F [K04853]
  cacna1fa (128530620): voltage-dependent calcium channel L type alpha-1F [K04853]
  cacna1g (128541441): voltage-dependent calcium channel T type alpha-1G [K04854]
  cacna1ha (128518794): voltage-dependent calcium channel T type alpha-1H [K04855]
  cacna1sa (128511676): voltage-dependent calcium channel L type alpha-1S [K04857]
  cacna1sb (128529907): voltage-dependent calcium channel L type alpha-1S [K04857]
  itpr1b (128510995): inositol 1,4,5-triphosphate receptor type 1 [K04958]
  itpr1a (128526323): inositol 1,4,5-triphosphate receptor type 1 [K04958]
  itpr2 (128528295): inositol 1,4,5-triphosphate receptor type 2 [K04959]
  itpr3 (128529983): inositol 1,4,5-triphosphate receptor type 3 [K04960]
  ryr1a (128505509): ryanodine receptor 1 [K04961]
  128527421: ryanodine receptor 1 [K04961]
  ryr2b (128535870): ryanodine receptor 2 [K04962]
  ryr2a (128540847): ryanodine receptor 2 [K04962]
  ryr3 (128515138): ryanodine receptor 3 [K04963]
  128535777: ryanodine receptor 3 [K04963]
  mcoln1a (128506612): mucolipin 1 [K04992]
  mcoln1b (128515899): mucolipin 1 [K04992]
  mcoln2 (128543331): mucolipin 2 [K04993]
  erbb2 (128541312): receptor tyrosine-protein kinase erbB-2 [K05083; EC 2.7.10.1]
  erbb3b (128510387): receptor tyrosine-protein kinase erbB-3 [K05084; EC 2.7.10.1]
  erbb3a (128526551): receptor tyrosine-protein kinase erbB-3 [K05084; EC 2.7.10.1]
  128523835: receptor tyrosine-protein kinase erbB-4-like isoform X1 [K05085; EC 2.7.10.1]
  pdgfrb (128545729): platelet-derived growth factor receptor beta [K05089; EC 2.7.10.1]
  128505400: fibroblast growth factor receptor 2 [K05093; EC 2.7.10.1]
  fgfr2 (128528535): fibroblast growth factor receptor 2 [K05093; EC 2.7.10.1]
  fgfr3 (128528708): fibroblast growth factor receptor 3 [K05094; EC 2.7.10.1]
  fgfr4 (128507467): fibroblast growth factor receptor 4 [K05095; EC 2.7.10.1]
  flt1 (128513991): FMS-like tyrosine kinase 1 [K05096; EC 2.7.10.1]
  kdrl (128531664): FMS-like tyrosine kinase 1 [K05096; EC 2.7.10.1]
  flt4 (128531536): FMS-like tyrosine kinase 4 [K05097; EC 2.7.10.1]
  kdr (128515037): kinase insert domain protein receptor [K05098; EC 2.7.10.1]
  met (128532075): proto-oncogene tyrosine-protein kinase Met [K05099; EC 2.7.10.1]
  mst1rb (128511535): macrophage-stimulating 1 receptor [K05100; EC 2.7.10.1]
  mst1ra (128526779): macrophage-stimulating 1 receptor [K05100; EC 2.7.10.1]
  ntrk3a (128532366): neurotrophic tyrosine kinase, receptor type 3 [K05101; EC 2.7.10.1]
  ntrk3b (128542547): neurotrophic tyrosine kinase, receptor type 3 [K05101; EC 2.7.10.1]
  ret (128529214): proto-oncogene tyrosine-protein kinase Ret [K05126; EC 2.7.10.1]
  grin1a (128507139): glutamate receptor ionotropic, NMDA 1 [K05208]
  grin1b (128509799): glutamate receptor ionotropic, NMDA 1 [K05208]
  grin2ab (128506866): glutamate receptor ionotropic, NMDA 2A [K05209]
  grin2aa (128545024): glutamate receptor ionotropic, NMDA 2A [K05209]
  grin2bb (128506559): glutamate receptor ionotropic, NMDA 2B [K05210]
  grin2ba (128515945): glutamate receptor ionotropic, NMDA 2B [K05210]
  grin2cb (128541260): glutamate receptor ionotropic, NMDA 2C [K05211]
  grin2ca (128545029): glutamate receptor ionotropic, NMDA 2C [K05211]
  grin2da (128515526): glutamate receptor ionotropic, NMDA 2D [K05212]
  grin2db (128520910): glutamate receptor ionotropic, NMDA 2D [K05212]
  grin3a (128545500): glutamate receptor ionotropic, NMDA 3A [K05213]
  grin3ba (128532670): glutamate receptor ionotropic, NMDA 3B [K05214]
  grin3bb (128543077): glutamate receptor ionotropic, NMDA 3B [K05214]
  p2rx2 (128509584): P2X purinoceptor 2 [K05216]
  p2rx3b (128528727): P2X purinoceptor 3 [K05217]
  p2rx3a (128532053): P2X purinoceptor 3 [K05217]
  p2rx4a (128507960): P2X purinoceptor 4 [K05218]
  p2rx5 (128512173): P2X purinoceptor 5 [K05219]
  p2rx8 (128532594): P2X purinoceptor 5 [K05219]
  vegfaa (128512818): vascular endothelial growth factor A [K05448]
  vegfab (128534246): vascular endothelial growth factor A [K05448]
  vegfd (128519211): vascular endothelial growth factor C/D [K05449]
  vegfc (128528919): vascular endothelial growth factor C/D [K05449]
  pdgfc (128531326): platelet derived growth factor C/D [K05450]
  pdgfd (128533615): platelet derived growth factor C/D [K05450]
  gdnfa (128545589): glial cell derived neurotrophic factor [K05452]
  hgfb (128528235): hepatocyte growth factor [K05460]
  128536046: dopamine receptor D5 [K05840]
  drd5a (128545007): dopamine receptor D5 [K05840]
  slc8a4a (128507660): solute carrier family 8 (sodium/calcium exchanger) [K05849]
  slc8a2a (128512463): solute carrier family 8 (sodium/calcium exchanger) [K05849]
  slc8a1a (128519289): solute carrier family 8 (sodium/calcium exchanger) [K05849]
  slc8a4b (128526023): solute carrier family 8 (sodium/calcium exchanger) [K05849]
  slc8a3 (128529430): solute carrier family 8 (sodium/calcium exchanger) [K05849]
  slc8a2b (128532984): solute carrier family 8 (sodium/calcium exchanger) [K05849]
  slc8a1b (128535552): solute carrier family 8 (sodium/calcium exchanger) [K05849]
  atp2b3b (128510123): P-type Ca2+ transporter type 2B [K05850; EC 7.2.2.10]
  atp2b4 (128510972): P-type Ca2+ transporter type 2B [K05850; EC 7.2.2.10]
  atp2b2 (128511203): P-type Ca2+ transporter type 2B [K05850; EC 7.2.2.10]
  atp2b3a (128529994): P-type Ca2+ transporter type 2B [K05850; EC 7.2.2.10]
  128531938: P-type Ca2+ transporter type 2B [K05850; EC 7.2.2.10]
  atp2b1a (128534050): P-type Ca2+ transporter type 2B [K05850; EC 7.2.2.10]
  pln1 (128515075): phospholamban [K05852]
  128536201: phospholamban [K05852]
  atp2a2b (128507374): P-type Ca2+ transporter type 2A [K05853; EC 7.2.2.10]
  atp2a3 (128511829): P-type Ca2+ transporter type 2A [K05853; EC 7.2.2.10]
  si:dkey-28b4.8 (128528710): P-type Ca2+ transporter type 2A [K05853; EC 7.2.2.10]
  atp2a2a (128529831): P-type Ca2+ transporter type 2A [K05853; EC 7.2.2.10]
  atp2a1l (128540800): P-type Ca2+ transporter type 2A [K05853; EC 7.2.2.10]
  atp2a1 (128544473): P-type Ca2+ transporter type 2A [K05853; EC 7.2.2.10]
  plcd1b (128513202): phosphatidylinositol phospholipase C, delta [K05857; EC 3.1.4.11]
  plcd1a (128514193): phosphatidylinositol phospholipase C, delta [K05857; EC 3.1.4.11]
  128514196: phosphatidylinositol phospholipase C, delta [K05857; EC 3.1.4.11]
  plcd4a (128518758): phosphatidylinositol phospholipase C, delta [K05857; EC 3.1.4.11]
  plcd4b (128524445): phosphatidylinositol phospholipase C, delta [K05857; EC 3.1.4.11]
  plcd3b (128541574): phosphatidylinositol phospholipase C, delta [K05857; EC 3.1.4.11]
  plcd3a (128544476): phosphatidylinositol phospholipase C, delta [K05857; EC 3.1.4.11]
  128514698: 1-phosphatidylinositol 4,5-bisphosphate phosphodiesterase beta-4-like isoform X1 [K05858; EC 3.1.4.11]
  plcb3 (128519258): 1-phosphatidylinositol 4,5-bisphosphate phosphodiesterase beta-3 [K05858; EC 3.1.4.11]
  128535598: 1-phosphatidylinositol 4,5-bisphosphate phosphodiesterase beta-1 isoform X1 [K05858; EC 3.1.4.11]
  plcg2 (128527688): phosphatidylinositol phospholipase C, gamma-2 [K05859; EC 3.1.4.11]
  plce1 (128541075): phosphatidylinositol phospholipase C, epsilon [K05860; EC 3.1.4.11]
  slc25a4 (128508604): solute carrier family 25 (mitochondrial adenine nucleotide translocator), member 4/5/6/31 [K05863]
  si:dkey-251i10.1 (128512563): solute carrier family 25 (mitochondrial adenine nucleotide translocator), member 4/5/6/31 [K05863]
  slc25a6 (128524275): solute carrier family 25 (mitochondrial adenine nucleotide translocator), member 4/5/6/31 [K05863]
  slc25a5 (128532252): solute carrier family 25 (mitochondrial adenine nucleotide translocator), member 4/5/6/31 [K05863]
  128542697: solute carrier family 25 (mitochondrial adenine nucleotide translocator), member 4/5/6/31 [K05863]
  tnnc1b (128510338): troponin C, slow skeletal and cardiac muscles [K05865]
  tnnc1a (128510586): troponin C, slow skeletal and cardiac muscles [K05865]
  128511722: troponin C, slow skeletal and cardiac muscles [K05865]
  camk4 (128511831): calcium/calmodulin-dependent protein kinase IV [K05869; EC 2.7.11.17]
  si:ch73-60h1.1 (128543066): calcium/calmodulin-dependent protein kinase IV [K05869; EC 2.7.11.17]
  ptk2bb (128514833): focal adhesion kinase 2 [K05871; EC 2.7.10.2]
  ptk2ba (128535886): focal adhesion kinase 2 [K05871; EC 2.7.10.2]
  ppp3r1b (128506647): serine/threonine-protein phosphatase 2B regulatory subunit [K06268]
  ppp3r1a (128529179): serine/threonine-protein phosphatase 2B regulatory subunit [K06268]
  phkb (128518806): phosphorylase kinase alpha/beta subunit [K07190]
  phka1a (128524273): phosphorylase kinase alpha/beta subunit [K07190]
  phka2 (128543057): phosphorylase kinase alpha/beta subunit [K07190]
  adcy1a (128515044): adenylate cyclase 1 [K08041; EC 4.6.1.1]
  adcy1b (128523853): adenylate cyclase 1 [K08041; EC 4.6.1.1]
  adcy2b (128515547): adenylate cyclase 2 [K08042; EC 4.6.1.1]
  adcy2a (128520236): adenylate cyclase 2 [K08042; EC 4.6.1.1]
  adcy3a (128519860): adenylate cyclase 3 [K08043; EC 4.6.1.1]
  128541638: adenylate cyclase 3 [K08043; EC 4.6.1.1]
  adcy7 (128519684): adenylate cyclase 7 [K08047; EC 4.6.1.1]
  adcy8 (128513152): adenylate cyclase 8 [K08048; EC 4.6.1.1]
  si:dkey-206f10.1 (128515017): adenylate cyclase 8 [K08048; EC 4.6.1.1]
  adcy9a (128518518): adenylate cyclase 9 [K08049; EC 4.6.1.1]
  tgfa (128526938): transforming growth factor, alpha [K08774]
  camk1gb (128510442): calcium/calmodulin-dependent protein kinase I [K08794; EC 2.7.11.17]
  camk1b (128511248): calcium/calmodulin-dependent protein kinase I [K08794; EC 2.7.11.17]
  camk1db (128516612): calcium/calmodulin-dependent protein kinase I [K08794; EC 2.7.11.17]
  camk1a (128527274): calcium/calmodulin-dependent protein kinase I [K08794; EC 2.7.11.17]
  camk1da (128534236): calcium/calmodulin-dependent protein kinase I [K08794; EC 2.7.11.17]
  ppifa (128529374): peptidyl-prolyl isomerase F (cyclophilin D) [K09565; EC 5.2.1.8]
  ppifb (128541777): peptidyl-prolyl isomerase F (cyclophilin D) [K09565; EC 5.2.1.8]
  128510475: troponin C, skeletal muscle [K12042]
  tnnc2.2 (128510846): troponin C, skeletal muscle [K12042]
  nos1 (128509765): nitric-oxide synthase, brain [K13240; EC 1.14.13.39]
  128511325: calcium/calmodulin-dependent 3',5'-cyclic nucleotide phosphodiesterase [K13755; EC 3.1.4.17]
  pde1cb (128513476): calcium/calmodulin-dependent 3',5'-cyclic nucleotide phosphodiesterase [K13755; EC 3.1.4.17]
  pde1ca (128520367): calcium/calmodulin-dependent 3',5'-cyclic nucleotide phosphodiesterase [K13755; EC 3.1.4.17]
  pde1a (128523933): calcium/calmodulin-dependent 3',5'-cyclic nucleotide phosphodiesterase [K13755; EC 3.1.4.17]
  tpcn2 (128542883): two pore calcium channel protein 2 [K14077]
  vdac2 (128529015): voltage-dependent anion channel protein 2 [K15040]
  128541768: voltage-dependent anion channel protein 2 [K15040]
  zgc:56235 (128505470): voltage-dependent anion channel protein 3 [K15041]
  orai1b (128505714): calcium release-activated calcium channel protein 1 [K16056]
  orai1a (128530213): calcium release-activated calcium channel protein 1 [K16056]
  orai2 (128512631): calcium release-activated calcium channel protein 2 [K16057]
  stim1b (128507415): stromal interaction molecule 1 [K16059]
  stim1a (128532874): stromal interaction molecule 1 [K16059]
  tpcn1 (128512427): two pore calcium channel protein 1 [K16896]
  nfatc2a (128510483): nuclear factor of activated T-cells, cytoplasmic 2 [K17332]
  128526890: nuclear factor of activated T-cells, cytoplasmic 2 [K17332]
  nfatc3b (128508719): nuclear factor of activated T-cells, cytoplasmic 3 [K17333]
  nfatc3a (128518994): nuclear factor of activated T-cells, cytoplasmic 3 [K17333]
  nfatc4 (128531213): nuclear factor of activated T-cells, cytoplasmic 4 [K17334]
  pdgfba (128519324): platelet-derived growth factor subunit B [K17386]
  stim2a (128508881): stromal interaction molecule 2 [K18196]
  stim2b (128526526): stromal interaction molecule 2 [K18196]
  fgf1b (128517065): fibroblast growth factor 1 [K18496]
  fgf2 (128544192): fibroblast growth factor 2 [K18497]
  prkcba (128506244): classical protein kinase C beta type [K19662; EC 2.7.11.13]
  prkcbb (128544355): classical protein kinase C beta type [K19662; EC 2.7.11.13]
  prkcg (128520512): classical protein kinase C gamma type [K19663; EC 2.7.11.13]
  mcu (128528997): calcium uniporter protein, mitochondrial [K20858]
  128532124: fibroblast growth factor 23 [K22428]
  fgf23 (128534484): fibroblast growth factor 23 [K22428]
  fgf21 (128521017): fibroblast growth factor 21 [K22429]
  fgf19 (128543317): fibroblast growth factor 19 [K22603]
  128533703: sarcolipin [K22642]
  mst1 (128526958): hepatocyte growth factor-like protein [K23441]
  128506604: calsequestrin 2 [K23445]
  casq2 (128524258): calsequestrin 2 [K23445]
  casq1b (128508636): calsequestrin 1 [K23468]
